Pathway: Flagellar assembly - Facklamia hominis
KEGG pathway fhm02040
Organism: Facklamia hominis (Prokaryotes > Bacteria > Bacilli > Facklamia)
The steps and any description are KEGG's general ones. This genome's genes are matched to them by orthology.
Class: Cellular Processes > Cell motility

## Genes
- R0V13_08140: transporter substrate-binding domain-containing protein [K02424]
- rpoD (R0V13_05120): RNA polymerase sigma factor RpoD [K03086]
- R0V13_01095: RNA polymerase subunit sigma-54 [K03092]
